# LOC106303996 targets

Organism: Brassica oleracea
Source: PlantRegMap

Genes with the motif in their promoter (364):
LOC106331232, LOC106306171, LOC106305874, LOC106336306, LOC106310310, LOC106338473, LOC106333189, LOC106296710, LOC106341611, LOC106296733, LOC106311809, TRNAK-CUU, LOC106326119, LOC106315349, LOC106327913, LOC106338888, LOC106327714, LOC106302634, LOC106330309, LOC106342839, LOC106329569, LOC106334406, LOC106333857, LOC106299094, LOC106293126,
LOC106343703, LOC106332865, LOC106307096, LOC106307398, LOC106312835, LOC106328623, LOC106341072, LOC106328232, LOC106313263, LOC106302273, LOC106295574, LOC106320611, LOC106330139, LOC106333301, LOC106312801, LOC106296631, LOC106333901, LOC106306562, LOC106294194, LOC106310378, LOC106335927, LOC106300017, LOC106312673, LOC106297303, LOC106317830,
LOC106308114, LOC106323231, LOC106335796, LOC106315147, LOC106312607, LOC106327525, LOC106335108, LOC106320815, LOC106305663, LOC106344605, LOC106314670, LOC106300103, LOC106305069, LOC106296977, LOC106329869, LOC106333147, LOC106311884, LOC106307719, LOC106298705, LOC106341277, LOC106336945, LOC106294718, LOC106314455, LOC106303857, LOC106297311,
LOC106302489, LOC106302672, LOC106319691, LOC106311115, LOC106325219, LOC106325980, LOC106315921, LOC106313792, LOC106312420, LOC106300510, LOC106294716, LOC106294308, LOC106333000, LOC106307864, LOC106313942, LOC106334514, LOC106329838, LOC106345110, LOC106308781, LOC106299529, LOC106314808, LOC106310111, LOC106293486, LOC106329813, LOC106317798,
LOC106311912, LOC106308775, LOC106344696, LOC106313283, LOC106295114, LOC106332814, LOC106308562, LOC106301231, LOC106318001, LOC106343880, LOC106309394, LOC106296383, LOC106304116, LOC106292483, LOC106334395, LOC106321742, LOC106329689, LOC106319787, LOC106315608, LOC106337385, LOC106310627, LOC106344547, LOC106308716, LOC106343192, LOC106315452,
LOC106331209, LOC106294675, LOC106318796, LOC106306912, LOC106294172, LOC106304257, LOC106335523, LOC106339790, LOC106323493, LOC106334708, LOC106335825, LOC106304664, LOC106314798, LOC106323871, LOC106324842, LOC106311265, LOC106345125, LOC106302158, LOC106300484, LOC106299369, LOC106333888, LOC106293287, LOC106335434, LOC106324135, LOC106334032,
LOC106307195, LOC106307491, LOC106296841, LOC106313181, LOC106335463, LOC106332700, LOC106327361, LOC106315752, LOC106334671, LOC106300963, LOC106334104, LOC106318970, LOC106329327, LOC106319924, LOC106312680, LOC106316983, LOC106310917, LOC106300363, LOC106306189, LOC106302759, LOC106332971, LOC106303708, LOC106317924, LOC106325226, LOC106310354,
LOC106306152, LOC106340241, LOC106315551, LOC106303705, LOC106301084, LOC106333204, LOC106307587, LOC106319715, LOC106304671, LOC106333742, LOC106315472, LOC106312940, LOC106325158, LOC106325934, LOC106326693, LOC106294601, LOC106332930, LOC106322449, LOC106316090, LOC106310743, LOC106332045, LOC106336968, LOC106307144, LOC106309722, LOC106333953,
LOC106328782, LOC106321493, LOC106329289, LOC106319413, LOC106308664, LOC106317923, LOC106299953, LOC106303629, LOC106318485, LOC106333466, LOC106317073, LOC106300541, LOC106339653, LOC106336040, LOC106310519, LOC106300048, LOC106343387, LOC106308413, LOC106306132, LOC106325326, LOC106309543, LOC106330483, LOC106336355, LOC106299447, LOC106301979,
LOC106320525, LOC106341863, LOC106322938, LOC106325839, LOC106304188, LOC106327887, LOC106342943, LOC106326825, LOC106310781, LOC106337424, LOC106307432, LOC106318445, LOC106300350, LOC106331621, LOC106320143, LOC106313646, LOC106297339, LOC106303037, TRNAW-CCA, LOC106323132, LOC106301299, LOC106325967, LOC106312719, LOC106322453, LOC106309840,
LOC106310958, LOC106293097, LOC106327477, LOC106328785, LOC106341767, LOC106343592, LOC106336338, LOC106329085, LOC106326312, LOC106303545, LOC106327541, LOC106309050, LOC106333167, LOC106306336, LOC106306580, LOC106302584, LOC106294858, LOC106298413, LOC106298794, LOC106330823, LOC106334732, LOC106315873, LOC106331973, LOC106296376, LOC106321084,
LOC106344881, TRNAE-CUC, LOC106325172, LOC106336967, LOC106336464, LOC106318317, LOC106318033, LOC106313735, LOC106329149, LOC106299856, LOC106336709, LOC106297889, LOC106311543, LOC106305168, LOC106306570, LOC106307960, LOC106297961, LOC106312642, LOC106302726, LOC106303125, LOC106338721, LOC106324336, LOC106299493, LOC106307435, LOC106324892,
LOC106325976, LOC106323737, LOC106304226, LOC106336951, LOC106300489, LOC106313543, LOC106292753, LOC106317118, LOC106298709, LOC106324033, LOC106339300, LOC106318536, LOC106307463, LOC106328444, LOC106307543, LOC106316475, LOC106336029, LOC106295519, LOC106315448, LOC106309791, LOC106306529, LOC106335934, LOC106323842, TRNAI-AAU, LOC106339736,
LOC106343803, LOC106293508, LOC106292256, LOC106306025, LOC106312423, LOC106343575, LOC106326644, LOC106306989, LOC106326723, LOC106305572, LOC106343981, LOC106313931, LOC106303772, LOC106313667, LOC106321344, TRNAQ-CUG, LOC106328075, LOC106335486, LOC106317814, LOC106294367, LOC106296886, LOC106315674, LOC106309359, LOC106335932, TRNAY-GUA,
LOC106331530, LOC106336685, LOC106333938, LOC106316358, LOC106329206, LOC106293928, LOC106306482, LOC106315881, LOC106295776, LOC106312552, LOC106298741, LOC106314592, LOC106307049, LOC106326439
